Carbohydrate-active enzymes of one genome, by CAZy family (locus or protein name [GenBank protein]).
Glycoside Hydrolases (GH) in 42 proteins; GlycosylTransferases (GT) in 33 proteins; Carbohydrate Esterases (CE) in 1 proteins; Carbohydrate-Binding Modules (CBM) in 8 proteins

GH2 (3): I6B53_05700 [QWW18671.1]; I6B53_02425 (UidA) [QWW20595.1]; I6B53_09010 [QWW19228.1]
GH3 (6): I6B53_09265 [QWW19277.1]; I6B53_02485 [QWW19999.1]; I6B53_04835 [QWW20409.1]; I6B53_04820 [QWW20406.1]; I6B53_04875 [QWW20415.1]; I6B53_04830 [QWW20408.1]
GH5 (1): I6B53_02445 [QWW20596.1]
GH13 (7): I6B53_03770 [QWW20225.1]; I6B53_05520 [QWW20520.1]; I6B53_08790 [QWW19192.1]; I6B53_03730 [QWW20217.1]; I6B53_09045 [QWW19234.1]; I6B53_04625 [QWW20372.1]; I6B53_10510 [QWW19493.1]
GH13+CBM48+GH13 (1): I6B53_10210 (PulA) [QWW19439.1]
GH16 (1): I6B53_10145 [QWW19429.1]
GH20 (1): I6B53_02450 [QWW19992.1]
GH20+CBM32 (1): I6B53_07965 [QWW19059.1]
GH29 (5): I6B53_08990 [QWW19225.1]; I6B53_09785 (fragment) [QWW20756.1]; I6B53_09780 (fragment) [QWW19367.1]; I6B53_09790 (fragment) [QWW19368.1]; I6B53_05475 [QWW20513.1]
GH29+CBM47 (1): I6B53_02600 [QWW20017.1]
GH31 (1): I6B53_05320 [QWW20485.1]
GH32 (1): I6B53_05730 [QWW18675.1]
GH33 (1): I6B53_10655 [QWW19518.1]
GH33+CBM32 (1): I6B53_09530 [QWW19323.1]
GH35 (1): I6B53_07970 [QWW19060.1]
GH36 (1): I6B53_10150 [QWW19430.1]
GH38 (1): I6B53_02440 [QWW19991.1]
GH42 (1): I6B53_09410 [QWW20748.1]
GH77 (1): I6B53_04890 (MalQ) [QWW20643.1]
GH78 (1): I6B53_10290 [QWW19453.1]
GH85 (1): I6B53_08975 [QWW19224.1]
GH114 (1): I6B53_06930 [QWW18882.1]
GT1 (2): I6B53_00655 [QWW19688.1]; I6B53_07655 [QWW20709.1]
GT2 (13): I6B53_04110 [QWW20284.1]; I6B53_04150 [QWW20291.1]; I6B53_04140 [QWW20289.1]; I6B53_10205 [QWW19438.1]; I6B53_03985 [QWW20259.1]; I6B53_10920 [QWW19564.1]; I6B53_08710 [QWW19176.1]; I6B53_04105 [QWW20283.1]; I6B53_08700 [QWW19174.1]; I6B53_04915 [QWW20645.1]; I6B53_09650 [QWW19345.1]; I6B53_04160 [QWW20293.1]; I6B53_04135 [QWW20288.1]
GT4 (5): I6B53_04045 [QWW20271.1]; I6B53_05155 (GlgA) [QWW20456.1]; I6B53_07645 [QWW19006.1]; I6B53_04050 [QWW20272.1]; I6B53_07650 [QWW19007.1]
GT26 (1): I6B53_08675 (fragment) [QWW20738.1]
GT28 (1): I6B53_07270 [QWW18941.1]
GT35 (1): I6B53_02980 [QWW20079.1]
GT51 (2): I6B53_00785 [QWW19711.1]; I6B53_00320 [QWW20550.1]
GT119 (2): I6B53_07275 [QWW20699.1]; I6B53_00240 [QWW19616.1]
GTnc (6): I6B53_04075 [QWW20277.1]; I6B53_04030 [QWW20268.1]; I6B53_04040 [QWW20270.1]; I6B53_04175 [QWW20296.1]; I6B53_04070 [QWW20276.1]; I6B53_04025 [QWW20267.1]
CE9 (1): I6B53_04595 [QWW20366.1]
CBM48+GH13 (3): I6B53_05070 (GlgX) [QWW20445.1]; I6B53_04615 (GlgB) [QWW20370.1]; I6B53_04645 (GlgX) [QWW20375.1]
CBM50 (1): I6B53_04265 [QWW20311.1]

This is Schaalia sp. 19OD2882.